Chromatin organisation > nucleosome remodeling > other chromatin remodeling activities > chromatin remodeling factor (CYP71)
Arabidopsis thaliana, MapMan bin assignment (MapMan store resource 532)

Identifier: 12.4.8.5
Parent bin: Chromatin organisation > nucleosome remodeling > other chromatin remodeling activities

Genes assigned to this bin (1):
- CYP71 (cyclophilin71)
